Pathway: Pentose and glucuronate interconversions - Leucobacter tenebrionis
KEGG pathway ltn00040
Organism: Leucobacter tenebrionis (Prokaryotes > Bacteria > Actinomycetota > Leucobacter)
Projected from a reference pathway through KEGG orthologs, so not all of it need apply to this organism.
Class: Metabolism > Carbohydrate metabolism

## Reactions
UDP-glucose <=> UDP-glucuronate. UDP-glucose + H2O + 2 NAD+ <=> UDP-glucuronate + 2 NADH + 2 H+ (R00286, EC 1.1.1.22). Catalysed by UDPglucose 6-dehydrogenase: KVY00_12675.
D-Xylulose <=> D-Xylulose 5-phosphate. ATP + D-Xylulose <=> ADP + D-Xylulose 5-phosphate (R01639, EC 2.7.1.17). Catalysed by xylulokinase: xylB (KVY00_05825).
D-Glucose 1-phosphate => UDP-glucose. UTP + D-Glucose 1-phosphate <=> Diphosphate + UDP-glucose (R00289, EC 2.7.7.9). Catalysed by UTP--glucose-1-phosphate uridylyltransferase: galU (KVY00_05430).
D-Ribulose 5-phosphate <=> D-Xylulose 5-phosphate (R01529, EC 5.1.3.1). Catalysed by ribulose-phosphate 3-epimerase: KVY00_05855, rpe (KVY00_15430).
